TRNA-queuosine biosynthesis in Anaerobium acetethylicum

Class: tRNA modification. Proteins placed by automatic annotation (unreviewed entries).

Member: preQ1 synthase (EC 1.7.1.13). Genes: queF (SAMN05421730_100115, A0A1D3TN88)
  7-aminomethyl-7-carbaguanine + 2 NADP(+) = 7-cyano-7-carbaguanine + 2 NADPH + 3 H(+) [RHEA:13409]
Member: tRNA-guanosine(34) preQ1 transglycosylase (EC 2.4.2.29). Genes: tgt (SAMN05421730_1001374, A0A1D3TP67)
  7-aminomethyl-7-carbaguanine + guanosine(34) in tRNA = 7-aminomethyl-7-carbaguanosine(34) in tRNA + guanine [RHEA:24104]
Member: S-adenosylmethionine:tRNA ribosyltransferase-isomerase (EC 2.4.99.17). Genes: queA (SAMN05421730_1001323, A0A1D3TP07)
  7-aminomethyl-7-carbaguanosine(34) in tRNA + S-adenosyl-L-methionine = epoxyqueuosine(34) in tRNA + adenine + L-methionine + 2 H(+) [RHEA:32155]
Member: epoxyqueuosine reductase (EC 1.17.99.6). Genes: queH (SAMN05421730_1001360, A0A1D3TP88)
  epoxyqueuosine(34) in tRNA + AH2 = queuosine(34) in tRNA + A + H2O [RHEA:32159]
